(R)-mevalonate biosynthesis in Ramazzottius varieornatus

Class: Metabolic intermediate biosynthesis. Proteins placed by automatic annotation (unreviewed entries).

Sub-pathway: (R)-mevalonate from acetyl-CoA
Step 2 of 3: hydroxymethylglutaryl-CoA synthase (EC 2.3.3.10). Genes: RvY_18968-1 (RvY_18968, A0A1D1W7P8)
  acetoacetyl-CoA + acetyl-CoA + H2O = (3S)-3-hydroxy-3-methylglutaryl-CoA + CoA + H(+) [RHEA:10188]
Step 3 of 3: hydroxymethylglutaryl-CoA reductase (NADPH) (EC 1.1.1.34). Genes: RvY_05715 (RvY_05715-1, A0A1D1UWI6)
  (R)-mevalonate + 2 NADP(+) + CoA = (3S)-3-hydroxy-3-methylglutaryl-CoA + 2 NADPH + 2 H(+) [RHEA:15989]
